Organism: Penicillium arizonense. Proteins placed by automatic annotation (unreviewed entries).

Sub-pathway: CDP-diacylglycerol from sn-glycerol 3-phosphate
Step 3 of 3: phosphatidate cytidylyltransferase (EC 2.7.7.41). Genes: PENARI_c013G04600 (A0A1F5LE18)
  a 1,2-diacyl-sn-glycero-3-phosphate + CTP + H(+) = a CDP-1,2-diacyl-sn-glycerol + diphosphate [RHEA:16229]

Not placed at a step:
Other members. Genes: PENARI_c005G00638 (A0A1F5LPH5)

Pathway: CDP-diacylglycerol biosynthesis (phospholipid metabolism) in Penicillium arizonense.
